Paenibacillus polymyxa MEZ6

Carbohydrate-active enzymes of this genome, by CAZy family (locus or protein name [GenBank protein]).
Taxonomy ID: 1406
Lineage: cellular organisms; Bacteria; Bacillati; Bacillota; Bacilli; Caryophanales; Paenibacillaceae; Paenibacillus
Glycoside Hydrolases (GH) in 127 proteins; GlycosylTransferases (GT) in 67 proteins; Polysaccharide Lyases (PL) in 10 proteins; Carbohydrate Esterases (CE) in 24 proteins; Carbohydrate-Binding Modules (CBM) in 44 proteins

GH1 (9): LMH85_11495 [UQQ37494.1]; LMH85_08525 [UQQ36937.1]; LMH85_23930 [UQQ37840.1]; LMH85_20860 [UQQ34652.1]; LMH85_19420 [UQQ34387.1]; LMH85_17325 [UQQ34014.1]; LMH85_20135 (AscB) [UQQ34526.1]; LMH85_18940 [UQQ34298.1]; LMH85_18875 [UQQ34285.1]
GH2 (3): LMH85_09260 [UQQ37071.1]; LMH85_03205 [UQQ35943.1]; LMH85_01195 [UQQ35612.1]
GH3 (5): LMH85_01590 (BglX) [UQQ37651.1]; LMH85_12305 (fragment) [UQQ37638.1]; LMH85_05725 (BglX) [UQQ36414.1]; LMH85_04935 [UQQ36266.1]; LMH85_17185 [UQQ33986.1]
GH3+CBM6 (1): LMH85_23160 [UQQ35070.1]
GH4 (3): LMH85_05415 [UQQ36355.1]; LMH85_19060 [UQQ34322.1]; LMH85_05210 [UQQ36315.1]
GH5 (2): LMH85_17750 [UQQ34093.1]; LMH85_03190 [UQQ35941.1]
GH5+CBM3 (1): LMH85_17940 [UQQ37792.1]
GH5+CBM46 (1): LMH85_24735 [UQQ35364.1]
GH5+CBM59 (1): LMH85_11975 [UQQ37583.1]
GH6+CBM3 (1): LMH85_05420 [UQQ36356.1]
GH10 (1): LMH85_24460 [UQQ35311.1]
GH11 (1): LMH85_21340 [UQQ34740.1]
GH13 (5): LMH85_11905 [UQQ37571.1]; LMH85_12390 [UQQ33088.1]; LMH85_02170 [UQQ35767.1]; LMH85_23630 [UQQ35160.1]; LMH85_03270 (TreC) [UQQ35952.1]
GH14+CBM25+CBM25+GH13 (1): LMH85_23810 [UQQ35193.1]
GH16 (1): LMH85_12180 [UQQ37738.1]
GH18 (3): LMH85_07845 [UQQ36813.1]; LMH85_20435 [UQQ34567.1]; LMH85_02075 [UQQ35748.1]
GH23 (2): LMH85_08395 [UQQ36914.1]; LMH85_16170 [UQQ33793.1]
GH25 (2): LMH85_05920 [UQQ36453.1]; LMH85_15810 [UQQ33727.1]
GH26 (3): LMH85_06145 [UQQ36497.1]; LMH85_15760 [UQQ33718.1]; LMH85_03490 [UQQ35994.1]
GH27 (1): LMH85_11430 [UQQ37481.1]
GH28 (1): LMH85_15840 [UQQ33733.1]
GH30 (2): LMH85_03360 [UQQ35969.1]; LMH85_04940 [UQQ36267.1]
GH31 (1): LMH85_09340 (YicI) [UQQ37087.1]
GH32 (8): LMH85_12260 [UQQ37630.1]; LMH85_12220 [UQQ37623.1]; LMH85_12265 [UQQ37631.1]; LMH85_05335 [UQQ36340.1]; LMH85_05730 [UQQ36415.1]; LMH85_21310 [UQQ34735.1]; LMH85_01485 [UQQ35666.1]; LMH85_03645 [UQQ36023.1]
GH35 (1): LMH85_03185 [UQQ35940.1]
GH36 (4): LMH85_11870 [UQQ37564.1]; LMH85_12580 [UQQ33124.1]; LMH85_03750 [UQQ36042.1]; LMH85_02905 [UQQ35885.1]
GH38 (2): LMH85_17165 [UQQ33982.1]; LMH85_17180 [UQQ33985.1]
GH42 (4): LMH85_09505 [UQQ37120.1]; LMH85_12465 [UQQ33102.1]; LMH85_15535 [UQQ33677.1]; LMH85_03460 [UQQ35988.1]
GH43 (6): LMH85_09185 [UQQ37057.1]; LMH85_09180 [UQQ37056.1]; LMH85_04225 [UQQ36130.1]; LMH85_23605 [UQQ35155.1]; LMH85_01515 [UQQ35672.1]; LMH85_23920 [UQQ35212.1]
GH43+CBM13 (1): LMH85_07830 [UQQ36810.1]
GH43+CBM6+CBM36 (1): LMH85_12175 [UQQ37616.1]
GH43+CBM91 (2): LMH85_12510 [UQQ33110.1]; LMH85_15825 [UQQ33730.1]
GH44+CBM35+GH26+CBM3 (1): LMH85_22170 [UQQ34878.1]
GH48+CBM3 (1): LMH85_11745 [UQQ37733.1]
GH51 (3): LMH85_01615 (fragment) [UQQ37652.1]; LMH85_14995 [UQQ33577.1]; LMH85_01130 [UQQ35599.1]
GH52 (1): LMH85_23800 [UQQ35191.1]
GH53 (1): LMH85_15530 [UQQ33676.1]
GH55 (1): LMH85_14610 (fragment) [UQQ33503.1]
GH65 (1): LMH85_01320 [UQQ35635.1]
GH67 (1): LMH85_23805 [UQQ35192.1]
GH68 (1): LMH85_03640 [UQQ36022.1]
GH73 (1): LMH85_23305 [UQQ35098.1]
GH74+CBM3 (1): LMH85_13025 [UQQ33205.1]
GH78 (1): LMH85_17260 [UQQ34001.1]
GH81+CBM56 (1): LMH85_21160 [UQQ34708.1]
GH84 (1): LMH85_01720 [UQQ35707.1]
GH85 (1): LMH85_17215 [UQQ33992.1]
GH88 (2): LMH85_10865 [UQQ37382.1]; LMH85_12505 [UQQ33109.1]
GH94 (2): LMH85_11725 [UQQ37539.1]; LMH85_01585 [UQQ35686.1]
GH95 (1): LMH85_20865 [UQQ34653.1]
GH105 (3): LMH85_03900 [UQQ37674.1]; LMH85_23885 [UQQ35205.1]; LMH85_04590 [UQQ36201.1]
GH112 (1): LMH85_04595 (GnpA) [UQQ36202.1]
GH115 (1): LMH85_12080 [UQQ37600.1]
GH125 (1): LMH85_17175 [UQQ33984.1]
GH127 (1): LMH85_01145 [UQQ35602.1]
GH130 (2): LMH85_23565 [UQQ35147.1]; LMH85_23540 [UQQ35142.1]
GH140 (2): LMH85_19385 [UQQ34381.1]; LMH85_20180 [UQQ34535.1]
GH146 (2): LMH85_01175 [UQQ35608.1]; LMH85_05285 [UQQ36330.1]
GH161 (1): LMH85_18870 [UQQ34284.1]
GT1 (3): LMH85_21305 [UQQ34734.1]; LMH85_12495 [UQQ33107.1]; LMH85_21250 [UQQ34723.1]
GT2 (27): LMH85_07330 [UQQ36717.1]; LMH85_22030 [UQQ37821.1]; LMH85_19140 [UQQ37803.1]; LMH85_21990 [UQQ37820.1]; LMH85_08175 [UQQ36872.1]; LMH85_20935 [UQQ34667.1]; LMH85_01650 [UQQ35697.1]; LMH85_18995 [UQQ34309.1]; LMH85_19480 [UQQ34399.1]; LMH85_22065 [UQQ34859.1]; LMH85_19365 [UQQ34378.1]; LMH85_19560 [UQQ34415.1]; LMH85_21985 [UQQ34845.1]; LMH85_19010 [UQQ34312.1]; LMH85_22240 [UQQ34891.1]; LMH85_06115 [UQQ36491.1]; LMH85_19540 [UQQ34411.1]; LMH85_20940 [UQQ34668.1]; LMH85_06090 [UQQ36486.1]; LMH85_19370 [UQQ34379.1]; LMH85_22360 [UQQ34914.1]; LMH85_19550 [UQQ34413.1]; LMH85_22245 [UQQ34892.1]; LMH85_01090 [UQQ35591.1]; LMH85_19555 [UQQ34414.1]; LMH85_13455 [UQQ33285.1]; LMH85_19475 [UQQ34398.1]
GT4 (15): LMH85_09280 [UQQ37075.1]; LMH85_06195 [UQQ37690.1]; LMH85_11385 [UQQ37472.1]; LMH85_09010 [UQQ37027.1]; LMH85_19590 [UQQ37806.1]; LMH85_19455 [UQQ34394.1]; LMH85_06120 [UQQ36492.1]; LMH85_19505 [UQQ34404.1]; LMH85_19375 [UQQ34380.1]; LMH85_06125 [UQQ36493.1]; LMH85_22025 [UQQ34852.1]; LMH85_06130 [UQQ36494.1]; LMH85_19000 [UQQ34310.1]; LMH85_14175 (BshA) [UQQ33419.1]; LMH85_06200 [UQQ36507.1]
GT5 (1): LMH85_13135 (GlgA) [UQQ33227.1]
GT26 (3): LMH85_06205 [UQQ36508.1]; LMH85_22505 [UQQ34943.1]; LMH85_06100 [UQQ36488.1]
GT28 (6): LMH85_10950 [UQQ37395.1]; LMH85_07320 [UQQ36715.1]; LMH85_10940 [UQQ37393.1]; LMH85_16025 (MurG) [UQQ33766.1]; LMH85_21360 [UQQ34744.1]; LMH85_03020 [UQQ35907.1]
GT35 (1): LMH85_10685 [UQQ37347.1]
GT51 (4): LMH85_00580 [UQQ37646.1]; LMH85_15325 [UQQ33639.1]; LMH85_13675 [UQQ33322.1]; LMH85_15055 [UQQ33589.1]
GT119 (3): LMH85_16030 (SpovE) [UQQ33767.1]; LMH85_15270 (FtsW) [UQQ33629.1]; LMH85_22680 [UQQ34977.1]
GT121 (1): LMH85_06095 [UQQ36487.1]
GTnc+GT2 (1): LMH85_22355 [UQQ34913.1]
GTnc+GTnc (1): LMH85_08180 [UQQ36873.1]
PL1 (1): LMH85_17800 [UQQ37790.1]
PL1+CBM108+CE8 (1): LMH85_21255 [UQQ34724.1]
PL3 (1): LMH85_04770 [UQQ36234.1]
PL9 (2): LMH85_23875 [UQQ35203.1]; LMH85_12475 [UQQ33103.1]
PL10 (1): LMH85_08305 (PelA) [UQQ36896.1]
PL11 (2): LMH85_04975 [UQQ37681.1]; LMH85_05310 [UQQ36335.1]
PL33 (1): LMH85_10855 [UQQ37380.1]
CE2 (1): LMH85_19170 [UQQ34342.1]
CE4 (12): LMH85_10055 [UQQ37227.1]; LMH85_10945 [UQQ37394.1]; LMH85_08690 [UQQ36967.1]; LMH85_06460 [UQQ36557.1]; LMH85_21575 (PdaB) [UQQ34768.1]; LMH85_02180 (PdaA) [UQQ35769.1]; LMH85_14460 [UQQ33475.1]; LMH85_13105 [UQQ33221.1]; LMH85_23890 [UQQ35206.1]; LMH85_20190 [UQQ34537.1]; LMH85_18215 [UQQ34173.1]; LMH85_21355 [UQQ34743.1]
CE4+CBM36 (1): LMH85_11965 [UQQ37581.1]
CE7 (2): LMH85_17925 [UQQ34123.1]; LMH85_23535 [UQQ35141.1]
CE8 (1): LMH85_15830 [UQQ33731.1]
CE9 (1): LMH85_19305 (NagA) [UQQ34369.1]
CE12 (4): LMH85_11230 [UQQ37442.1]; LMH85_07210 [UQQ37696.1]; LMH85_15870 [UQQ33738.1]; LMH85_03895 [UQQ36069.1]
CE14 (1): LMH85_14180 (Bshb1) [UQQ33420.1]
CBM13 (1): LMH85_12140 [UQQ37609.1]
CBM16 (1): LMH85_17625 [UQQ34069.1]
CBM22+CBM22+GH10 (1): LMH85_23675 [UQQ35169.1]
CBM26+GH13 (1): LMH85_13945 [UQQ33375.1]
CBM32 (1): LMH85_03315 [UQQ35961.1]
CBM32+CBM13+GH5 (1): LMH85_12500 [UQQ33108.1]
CBM34+GH13 (1): LMH85_02215 [UQQ35775.1]
CBM35+CBM35+GH26 (1): LMH85_02935 [UQQ35891.1]
CBM38+CBM38+GH32+CBM38 (1): LMH85_12270 [UQQ37632.1]
CBM48+GH13 (1): LMH85_13140 (GlgB) [UQQ33228.1]
CBM48+GH13+CBM41 (1): LMH85_18070 (PulA) [UQQ34148.1]
CBM50 (6): LMH85_05845 [UQQ36438.1]; LMH85_05790 [UQQ36427.1]; LMH85_24775 [UQQ35372.1]; LMH85_13405 [UQQ33275.1]; LMH85_22410 [UQQ34924.1]; LMH85_13110 [UQQ33222.1]
CBM50+CBM50 (2): LMH85_08725 [UQQ36974.1]; LMH85_18635 [UQQ34242.1]
CBM54 (1): LMH85_11045 [UQQ37412.1]
CBM63 (1): LMH85_16630 [UQQ33881.1]
CBM66+CBM66+GH32+CBM66 (1): LMH85_05340 [UQQ36341.1]
CBM66+PL1 (1): LMH85_01280 [UQQ35628.1]
CBMnc (1): LMH85_15685 [UQQ33706.1]